# Citrate cycle (TCA cycle) - Macrosteles quadrilineatus (aster leafhopper)
KEGG pathway mqu00020
Organism: Macrosteles quadrilineatus (aster leafhopper) (Eukaryotes > Animals > Insects > other Insecta)
The steps and any description are KEGG's general ones. This genome's genes are matched to them by orthology.
Class: Metabolism > Carbohydrate metabolism

The citrate cycle (TCA cycle, Krebs cycle) is an important aerobic pathway for the final steps of the oxidation of carbohydrates and fatty acids. The cycle starts with acetyl-CoA, the activated form of acetate, derived from glycolysis and pyruvate oxidation for carbohydrates and from beta oxidation of fatty acids. The two-carbon acetyl group in acetyl-CoA is transferred to the four-carbon compound of oxaloacetate to form the six-carbon compound of citrate. In a series of reactions two carbons in citrate are oxidized to CO2 and the reaction pathway supplies NADH for use in the oxidative phosphorylation and other metabolic processes. The pathway also supplies important precursor metabolites including 2-oxoglutarate. At the end of the cycle the remaining four-carbon part is transformed back to oxaloacetate. According to the genome sequence data, many organisms seem to lack genes for the full cycle, but contain genes for specific segments.

[Citrate cycle (TCA cycle, Krebs cycle) (module M00009, complete in this genome)]
(1) Acetyl-CoA + Oxaloacetate <=> Citrate. Citrate + CoA <=> Acetyl-CoA + H2O + Oxaloacetate (R00351, EC 2.3.3.1). Catalysed by citrate synthase: kdn (128991714).
(2) Citrate <=> Isocitrate. Citrate <=> cis-Aconitate + H2O (R01325, EC 4.2.1.3). Catalysed by aconitate hydratase: 128987588, 128999566, 128999661. Then: Isocitrate <=> cis-Aconitate + H2O (R01900, EC 4.2.1.3). Catalysed by aconitate hydratase: 128987588, 128999566, 128999661. Alternatively: Citrate <=> Isocitrate (R01324, EC 4.2.1.3). Catalysed by aconitate hydratase: 128987588, 128999566, 128999661.
(3) Isocitrate => 2-Oxoglutarate. Isocitrate + NADP+ <=> Oxalosuccinate + NADPH + H+ (R01899, EC 1.1.1.42). Catalysed by isocitrate dehydrogenase: Idh (128988331), 128993387. Then: Oxalosuccinate <=> 2-Oxoglutarate + CO2 (R00268, EC 1.1.1.42). Catalysed by isocitrate dehydrogenase: Idh, 128993387. Alternatively: Isocitrate + NADP+ <=> 2-Oxoglutarate + CO2 + NADPH + H+ (R00267, EC 1.1.1.42). Catalysed by isocitrate dehydrogenase: Idh, 128993387. Alternatively: Isocitrate + NAD+ <=> 2-Oxoglutarate + CO2 + NADH + H+ (R00709, EC 1.1.1.41). Catalysed by isocitrate dehydrogenase (NAD+): Idh3b (128983384), 128984665, 128992102, 128997981, Idh3a (129002810).
(4) 2-Oxoglutarate + Enzyme N6-(lipoyl)lysine => [Dihydrolipoyllysine-residue succinyltransferase] S-succinyldihydrolipoyllysine. 2-Oxoglutarate + Thiamin diphosphate <=> 3-Carboxy-1-hydroxypropyl-ThPP + CO2 (R00621, EC 1.2.4.2). Catalysed by 2-oxoglutarate dehydrogenase E1 component: Nc73EF (128988117). Then: 3-Carboxy-1-hydroxypropyl-ThPP + Enzyme N6-(lipoyl)lysine <=> [Dihydrolipoyllysine-residue succinyltransferase] S-succinyldihydrolipoyllysine + Thiamin diphosphate (R03316, EC 1.2.4.2). Catalysed by 2-oxoglutarate dehydrogenase E1 component: Nc73EF. Alternatively: 2-Oxoglutarate + Enzyme N6-(lipoyl)lysine <=> [Dihydrolipoyllysine-residue succinyltransferase] S-succinyldihydrolipoyllysine + CO2 (R01700, EC 1.2.4.2). Catalysed by 2-oxoglutarate dehydrogenase E1 component: Nc73EF.
(5) [Dihydrolipoyllysine-residue succinyltransferase] S-succinyldihydrolipoyllysine <=> Succinyl-CoA + Enzyme N6-(dihydrolipoyl)lysine. Succinyl-CoA + Enzyme N6-(dihydrolipoyl)lysine <=> CoA + [Dihydrolipoyllysine-residue succinyltransferase] S-succinyldihydrolipoyllysine (R02570, EC 2.3.1.61). Catalysed by 2-oxoglutarate dehydrogenase E2 component (dihydrolipoamide succinyltransferase): 128985970.
(6) Enzyme N6-(dihydrolipoyl)lysine <=> Enzyme N6-(lipoyl)lysine. Enzyme N6-(dihydrolipoyl)lysine + NAD+ <=> Enzyme N6-(lipoyl)lysine + NADH + H+ (R07618, EC 1.8.1.4). Catalysed by dihydrolipoyl dehydrogenase: 128993985, 128994263.
(7) Succinyl-CoA <=> Succinate. GTP + Succinate + CoA <=> GDP + Orthophosphate + Succinyl-CoA (R00432, EC 6.2.1.4). Catalysed by succinyl-CoA synthetase alpha subunit: 128982204, Scsalpha1 (128983685); succinyl-CoA synthetase beta subunit: ScsbetaA (128992155), ScsbetaG (128998186). Alternatively: ITP + Succinate + CoA <=> IDP + Orthophosphate + Succinyl-CoA (R00727, EC 6.2.1.4). Catalysed by succinyl-CoA synthetase alpha subunit: 128982204, Scsalpha1; succinyl-CoA synthetase beta subunit: ScsbetaA, ScsbetaG.
(8) Succinate <=> Fumarate. Quinone + Succinate <=> Hydroquinone + Fumarate (R02164, EC 1.3.5.1). Catalysed by succinate dehydrogenase (ubiquinone) flavoprotein subunit: 128988372, 128990515; succinate dehydrogenase (ubiquinone) iron-sulfur subunit: 128991834, 128991853; succinate dehydrogenase (ubiquinone) cytochrome b560 subunit: 128993528; succinate dehydrogenase (ubiquinone) membrane anchor subunit: SdhD (128983022).
(9) Fumarate <=> (S)-Malate. (S)-Malate <=> Fumarate + H2O (R01082, EC 4.2.1.2). Catalysed by fumarate hydratase, class II: 128986005.
(10) (S)-Malate <=> Oxaloacetate. (S)-Malate + NAD+ <=> Oxaloacetate + NADH + H+ (R00342, EC 1.1.1.37). Catalysed by malate dehydrogenase: 128987360, 128987700; malate dehydrogenase: 128998346, 128998390.

[Pyruvate oxidation, pyruvate => acetyl-CoA (module M00307, complete in this genome)]
(1) Pyruvate + Thiamin diphosphate => 2-(alpha-Hydroxyethyl)thiamine diphosphate. Pyruvate + Thiamin diphosphate <=> 2-(alpha-Hydroxyethyl)thiamine diphosphate + CO2 (R00014, EC 1.2.4.1). Catalysed by pyruvate dehydrogenase E1 component subunit alpha: 128983432, 128983451, 129004066, 129005299; pyruvate dehydrogenase E1 component subunit beta: 128997875, 129001195.
(2) 2-(alpha-Hydroxyethyl)thiamine diphosphate + Enzyme N6-(lipoyl)lysine <=> [Dihydrolipoyllysine-residue acetyltransferase] S-acetyldihydrolipoyllysine + Thiamin diphosphate (R03270, EC 1.2.4.1). Catalysed by pyruvate dehydrogenase E1 component subunit alpha: 128983432, 128983451, 129004066, 129005299; pyruvate dehydrogenase E1 component subunit beta: 128997875, 129001195.
(3) [Dihydrolipoyllysine-residue acetyltransferase] S-acetyldihydrolipoyllysine <=> Acetyl-CoA + Enzyme N6-(dihydrolipoyl)lysine. Acetyl-CoA + Enzyme N6-(dihydrolipoyl)lysine <=> CoA + [Dihydrolipoyllysine-residue acetyltransferase] S-acetyldihydrolipoyllysine (R02569, EC 2.3.1.12). Catalysed by pyruvate dehydrogenase E2 component (dihydrolipoyllysine-residue acetyltransferase): 128986225, 128990664, 128990668.
- Alternative to steps 1-3: Pyruvate => Acetyl-CoA. Pyruvate + CoA + NAD+ <=> Acetyl-CoA + CO2 + NADH + H+ (R00209, EC 1.2.1.104). Catalysed by pyruvate dehydrogenase E1 component subunit alpha: 128983432, 128983451, 129004066, 129005299; pyruvate dehydrogenase E1 component subunit beta: 128997875, 129001195; dihydrolipoyl dehydrogenase: 128993985, 128994263; pyruvate dehydrogenase E2 component (dihydrolipoyllysine-residue acetyltransferase): 128986225, 128990664, 128990668.
(4) Enzyme N6-(dihydrolipoyl)lysine <=> Enzyme N6-(lipoyl)lysine. Reaction R07618 (128993985, 128994263), as in step 6 of module M00009.

[Further reactions]
- Oxaloacetate => Phosphoenolpyruvate. GTP + Oxaloacetate <=> GDP + Phosphoenolpyruvate + CO2 (R00431, EC 4.1.1.32). Catalysed by phosphoenolpyruvate carboxykinase (GTP): 128996019.
- Oxaloacetate => Phosphoenolpyruvate. ITP + Oxaloacetate <=> IDP + Phosphoenolpyruvate + CO2 (R00726, EC 4.1.1.32). Catalysed by phosphoenolpyruvate carboxykinase (GTP): 128996019.
- Pyruvate => Oxaloacetate. ATP + Pyruvate + HCO3- <=> ADP + Orthophosphate + Oxaloacetate (R00344, EC 6.4.1.1). Catalysed by pyruvate carboxylase: PCB (128986041).

[Compounds on the reference map, across all species]
Pyruvate; Acetyl-CoA; 2-Oxoglutarate; Oxaloacetate; Succinate; Thiamin diphosphate; Phosphoenolpyruvate; Succinyl-CoA; Fumarate; (S)-Malate; Citrate; Isocitrate; cis-Aconitate; 2-(alpha-Hydroxyethyl)thiamine diphosphate; Oxalosuccinate; 3-Carboxy-1-hydroxypropyl-ThPP; Enzyme N6-(lipoyl)lysine; Enzyme N6-(dihydrolipoyl)lysine; [Dihydrolipoyllysine-residue succinyltransferase] S-succinyldihydrolipoyllysine; [Dihydrolipoyllysine-residue acetyltransferase] S-acetyldihydrolipoyllysine

[Modules complete in this genome]
- Citrate cycle, first carbon oxidation, oxaloacetate => 2-oxoglutarate (M00010)
- Citrate cycle, second carbon oxidation, 2-oxoglutarate => oxaloacetate (M00011)
- Gluconeogenesis, oxaloacetate => fructose-6P (M00003)
- Citrate cycle (TCA cycle, Krebs cycle) (M00009)
- Pyruvate oxidation, pyruvate => acetyl-CoA (M00307)

[Related pathways]
- Glycolysis / Gluconeogenesis; Ascorbate and aldarate metabolism; Fatty acid biosynthesis; Fatty acid elongation; Fatty acid degradation; Oxidative phosphorylation; Arginine biosynthesis; Alanine, aspartate and glutamate metabolism; Valine, leucine and isoleucine degradation; Tyrosine metabolism; D-Amino acid metabolism; Glyoxylate and dicarboxylate metabolism
